# Folate biosynthesis - Agrobacterium leguminum
KEGG pathway aleg00790
Organism: Agrobacterium leguminum (Prokaryotes > Bacteria > Alphaproteobacteria > Agrobacterium)
Genes are placed on KEGG's reference pathway by orthology. The organism may not use every step.
Class: Metabolism > Metabolism of cofactors and vitamins

PreQ1 biosynthesis, GTP => 7-Aminomethyl-7-deazaguanine (module M00988, complete in this genome):
Step 1: GTP => Formamidopyrimidine nucleoside triphosphate. GTP + H2O <=> Formamidopyrimidine nucleoside triphosphate (R00428, EC 3.5.4.16). Catalysed by GTP cyclohydrolase IA: folE (CFBP4996_07080).
Step 2: Formamidopyrimidine nucleoside triphosphate => 2,5-Diaminopyrimidine nucleoside triphosphate. Formamidopyrimidine nucleoside triphosphate + H2O <=> 2,5-Diaminopyrimidine nucleoside triphosphate + Formate (R05046, EC 3.5.4.16). Catalysed by GTP cyclohydrolase IA: folE.
Step 3: 2,5-Diaminopyrimidine nucleoside triphosphate <=> 2,5-Diamino-6-(5'-triphosphoryl-3',4'-trihydroxy-2'-oxopentyl)-amino-4-oxopyrimidine (R05048, EC 3.5.4.16). Catalysed by GTP cyclohydrolase IA: folE.
Step 4: 2,5-Diamino-6-(5'-triphosphoryl-3',4'-trihydroxy-2'-oxopentyl)-amino-4-oxopyrimidine => 7,8-Dihydroneopterin 3'-triphosphate. 7,8-Dihydroneopterin 3'-triphosphate + H2O <=> 2,5-Diamino-6-(5'-triphosphoryl-3',4'-trihydroxy-2'-oxopentyl)-amino-4-oxopyrimidine (R04639, EC 3.5.4.16). Catalysed by GTP cyclohydrolase IA: folE.
Step 5: 7,8-Dihydroneopterin 3'-triphosphate => 6-Carboxy-5,6,7,8-tetrahydropterin. 7,8-Dihydroneopterin 3'-triphosphate + H2O <=> 6-Carboxy-5,6,7,8-tetrahydropterin + Acetaldehyde + Triphosphate (R09959, EC 4.1.2.50). Catalysed by 6-pyruvoyltetrahydropterin/6-carboxytetrahydropterin synthase: queD (CFBP4996_16195).
Step 6: 6-Carboxy-5,6,7,8-tetrahydropterin => 7-Carboxy-7-carbaguanine. 6-Carboxy-5,6,7,8-tetrahydropterin <=> 7-Carboxy-7-carbaguanine + Ammonia (R10002, EC 4.3.99.3). Catalysed by 7-carboxy-7-deazaguanine synthase: queE (CFBP4996_16190).
Step 7: 7-Carboxy-7-carbaguanine => 7-Cyano-7-carbaguanine. 2 ATP + Ammonia + 7-Carboxy-7-carbaguanine <=> 2 AMP + 2 Diphosphate + 7-Cyano-7-carbaguanine (R09978, EC 6.3.4.20). Catalysed by 7-cyano-7-deazaguanine synthase: CFBP4996_26715, queC (CFBP4996_16200).
Step 8: 7-Cyano-7-carbaguanine => 7-Aminomethyl-7-carbaguanine. 7-Aminomethyl-7-carbaguanine + 2 NADP+ <=> 7-Cyano-7-carbaguanine + 2 NADPH + 2 H+ (R07605, EC 1.7.1.13). Catalysed by 7-cyano-7-deazaguanine reductase: queF (CFBP4996_09735).

Molybdenum cofactor biosynthesis, GTP => molybdenum cofactor (module M00880, complete in this genome):
Step 1: GTP => (8S)-3',8-Cyclo-7,8-dihydroguanosine 5'-triphosphate. GTP + S-Adenosyl-L-methionine + Reduced acceptor <=> (8S)-3',8-Cyclo-7,8-dihydroguanosine 5'-triphosphate + 5'-Deoxyadenosine + L-Methionine + Acceptor (R09394, EC 4.1.99.22). Catalysed by GTP 3',8-cyclase: moaA (CFBP4996_06820).
Step 2: (8S)-3',8-Cyclo-7,8-dihydroguanosine 5'-triphosphate => Precursor Z. (8S)-3',8-Cyclo-7,8-dihydroguanosine 5'-triphosphate + H2O <=> Precursor Z + Diphosphate (R11372, EC 4.6.1.17). Catalysed by cyclic pyranopterin monophosphate synthase: moaC (CFBP4996_06790).
Step 3: Precursor Z => Molybdopterin. Precursor Z + 2 Thiocarboxy-[sulfur-carrier protein] <=> Molybdopterin + 2 Sulfur-carrier protein (R09395, EC 2.8.1.12). Catalysed by molybdopterin synthase catalytic subunit: CFBP4996_04005.
Step 4: Molybdopterin => Adenylated molybdopterin. ATP + Molybdopterin <=> Diphosphate + Adenylated molybdopterin (R09726, EC 2.7.7.75). Catalysed by molybdopterin adenylyltransferase: moaB (CFBP4996_01440).
Step 5: Adenylated molybdopterin => Molybdoenzyme molybdenum cofactor. Adenylated molybdopterin + Molybdate <=> Molybdoenzyme molybdenum cofactor + AMP + H2O (R09735, EC 2.10.1.1). Catalysed by molybdopterin molybdotransferase: CFBP4996_06795.

Tetrahydrofolate biosynthesis, GTP => THF (module M00126, partly present):
Step 1: GTP => Formamidopyrimidine nucleoside triphosphate. Reaction R00428 (folE), as in step 1 of module M00988.
Step 2: Formamidopyrimidine nucleoside triphosphate => 2,5-Diaminopyrimidine nucleoside triphosphate. Reaction R05046 (folE), as in step 2 of module M00988.
Step 3: 2,5-Diaminopyrimidine nucleoside triphosphate => 2,5-Diamino-6-(5'-triphosphoryl-3',4'-trihydroxy-2'-oxopentyl)-amino-4-oxopyrimidine. Reaction R05048 (folE), as in step 3 of module M00988.
Step 4: 2,5-Diamino-6-(5'-triphosphoryl-3',4'-trihydroxy-2'-oxopentyl)-amino-4-oxopyrimidine => 7,8-Dihydroneopterin 3'-triphosphate. Reaction R04639 (folE), as in step 4 of module M00988.
Step 5: 7,8-Dihydroneopterin 3'-triphosphate => Dihydroneopterin phosphate. Reaction R04638. No gene is listed for this step.
Step 6: Dihydroneopterin phosphate => 7,8-Dihydroneopterin. Reaction R04621. No gene is listed for this step.
Step 7: 7,8-Dihydroneopterin => 6-(Hydroxymethyl)-7,8-dihydropterin. 7,8-Dihydroneopterin <=> Glycolaldehyde + 6-(Hydroxymethyl)-7,8-dihydropterin (R03504, EC 4.1.2.25). Catalysed by 7,8-dihydroneopterin aldolase/epimerase/oxygenase: folB (CFBP4996_05135).
Step 8: 6-(Hydroxymethyl)-7,8-dihydropterin => 6-Hydroxymethyl-7,8-dihydropterin diphosphate. ATP + 6-(Hydroxymethyl)-7,8-dihydropterin <=> AMP + 6-Hydroxymethyl-7,8-dihydropterin diphosphate (R03503, EC 2.7.6.3). Catalysed by 2-amino-4-hydroxy-6-hydroxymethyldihydropteridine diphosphokinase: folK (CFBP4996_05140).
Step 9: From the product of step 7: 6-(Hydroxymethyl)-7,8-dihydropterin => Dihydropteroate. 6-(Hydroxymethyl)-7,8-dihydropterin + 4-Aminobenzoate <=> Dihydropteroate + H2O (R03066, EC 2.5.1.15). Catalysed by dihydropteroate synthase: folP (CFBP4996_05130).
Step 10: From the product of step 8: 6-Hydroxymethyl-7,8-dihydropterin diphosphate => Dihydropteroate. 6-Hydroxymethyl-7,8-dihydropterin diphosphate + 4-Aminobenzoate <=> Diphosphate + Dihydropteroate (R03067, EC 2.5.1.15). Catalysed by dihydropteroate synthase: folP.
Step 11: Dihydropteroate => Dihydrofolate. ATP + Dihydropteroate + L-Glutamate <=> ADP + Orthophosphate + Dihydrofolate (R02237, EC 6.3.2.12, 6.3.2.17). Catalysed by dihydrofolate synthase / folylpolyglutamate synthase: CFBP4996_13095.
Step 12: Dihydrofolate <=> Tetrahydrofolate. Tetrahydrofolate + NAD+ <=> Dihydrofolate + NADH + H+ (R00936, EC 1.5.1.3). Catalysed by dihydrofolate reductase: CFBP4996_08490. Alternatively: Tetrahydrofolate + NADP+ <=> Dihydrofolate + NADPH + H+ (R00939, EC 1.5.1.3). Catalysed by dihydrofolate reductase: CFBP4996_08490.

Further reactions:
GTP => 2,5-Diamino-6-(5-phospho-D-ribosylamino)pyrimidin-4(3H)-one. GTP + 4 H2O <=> Formate + 2,5-Diamino-6-(5-phospho-D-ribosylamino)pyrimidin-4(3H)-one + 2 Orthophosphate (R00425, EC 3.5.4.25). Catalysed by 3,4-dihydroxy 2-butanone 4-phosphate synthase / GTP cyclohydrolase II: ribB (CFBP4996_02080).
7,8-Dihydroneopterin 3'-triphosphate => 6-Pyruvoyltetrahydropterin. 7,8-Dihydroneopterin 3'-triphosphate <=> 6-Pyruvoyltetrahydropterin + Triphosphate (R04286, EC 4.2.3.12). Catalysed by 6-pyruvoyltetrahydropterin/6-carboxytetrahydropterin synthase: queD.
7,8-Dihydroneopterin => 7,8-Dihydroxanthopterin. 7,8-Dihydroneopterin + Oxygen <=> 7,8-Dihydroxanthopterin + Formate + Glycolaldehyde (R11037, EC 1.13.11.81). Catalysed by 7,8-dihydroneopterin aldolase/epimerase/oxygenase: folB.
7,8-Dihydroneopterin <=> 7,8-Dihydromonapterin (R11073, EC 5.1.99.8). Catalysed by 7,8-dihydroneopterin aldolase/epimerase/oxygenase: folB.
Dihydrofolate <=> Folate. Dihydrofolate + NAD+ <=> Folate + NADH + H+ (R02235, EC 1.5.1.3). Catalysed by dihydrofolate reductase: CFBP4996_08490.
Folate => Tetrahydrofolate. Tetrahydrofolate + 2 NAD+ <=> Folate + 2 NADH + 2 H+ (R00937, EC 1.5.1.3). Catalysed by dihydrofolate reductase: CFBP4996_08490.
Tetrahydrofolate <=> THF-L-glutamate. ATP + Tetrahydrofolate + L-Glutamate <=> ADP + Orthophosphate + THF-L-glutamate (R00942, EC 6.3.2.17). Catalysed by dihydrofolate synthase / folylpolyglutamate synthase: CFBP4996_13095.
Folate => Tetrahydrofolate. Tetrahydrofolate + 2 NADP+ <=> Folate + 2 NADPH + 2 H+ (R00940, EC 1.5.1.3). Catalysed by dihydrofolate reductase: CFBP4996_08490.
Dihydrofolate <=> Folate. Dihydrofolate + NADP+ <=> Folate + NADPH + H+ (R02236, EC 1.5.1.3). Catalysed by dihydrofolate reductase: CFBP4996_08490.
4a-Hydroxytetrahydrobiopterin => Dihydrobiopterin. 4a-Hydroxytetrahydrobiopterin <=> Dihydrobiopterin + H2O (R04734, EC 4.2.1.96). Catalysed by 4a-hydroxytetrahydrobiopterin dehydratase: CFBP4996_12200.
7,8-Dihydrobiopterin => Tetrahydrobiopterin. Tetrahydrobiopterin + NADP+ <=> 7,8-Dihydrobiopterin + NADPH + H+ (R11765, EC 1.5.1.3). Catalysed by dihydrofolate reductase: CFBP4996_08490.
Molybdoenzyme molybdenum cofactor => Guanylyl molybdenum cofactor. Molybdoenzyme molybdenum cofactor + GTP <=> Guanylyl molybdenum cofactor + Diphosphate (R11581, EC 2.7.7.77). Catalysed by molybdenum cofactor guanylyltransferase: mobA (CFBP4996_06835).
Chorismate => 4-Amino-4-deoxychorismate. Chorismate + L-Glutamine <=> 4-Amino-4-deoxychorismate + L-Glutamate (R01716, EC 2.6.1.85). Catalysed by para-aminobenzoate synthetase component I: CFBP4996_06730.
4-Amino-4-deoxychorismate => 4-Aminobenzoate. 4-Amino-4-deoxychorismate <=> 4-Aminobenzoate + Pyruvate (R05553, EC 4.1.3.38). Catalysed by 4-amino-4-deoxychorismate lyase: CFBP4996_18745.
THF-polyglutamate <=> THF-polyglutamate. ATP + THF-polyglutamate(n) + L-Glutamate <=> ADP + Orthophosphate + THF-polyglutamate(n+1) (R04241, EC 6.3.2.17). Catalysed by dihydrofolate synthase / folylpolyglutamate synthase: CFBP4996_13095.

Compounds on the reference map, across all species:
GTP; Tetrahydrofolate; 5-Phospho-alpha-D-ribose 1-diphosphate; 4-Hydroxybenzoate; Chorismate; Glycolaldehyde; Dihydrobiopterin; Tetrahydrobiopterin; Dihydrofolate; Folate; 4-Aminobenzoate; Sepiapterin; Dihydropteroate; 5,6,7,8-Tetrahydromethanopterin; 6-(Hydroxymethyl)-7,8-dihydropterin; 2,5-Diamino-6-(5-phospho-D-ribosylamino)pyrimidin-4(3H)-one; Pyrimidodiazepine; 7,8-Dihydrobiopterin; THF-polyglutamate; 6-Pyruvoyltetrahydropterin; 6-Lactoyl-5,6,7,8-tetrahydropterin; 6-Hydroxymethyl-7,8-dihydropterin diphosphate; 7,8-Dihydroneopterin; 7,8-Dihydroneopterin 3'-triphosphate; Formamidopyrimidine nucleoside triphosphate; 2,5-Diaminopyrimidine nucleoside triphosphate; Molybdopterin; Dihydroneopterin phosphate; Neopterin; 7,8-Dihydromethanopterin; 2,5-Diamino-6-(5'-triphosphoryl-3',4'-trihydroxy-2'-oxopentyl)-amino-4-oxopyrimidine; Biopterin; THF-L-glutamate; 4-Amino-4-deoxychorismate; 4a-Hydroxytetrahydrobiopterin; 7-Cyano-7-carbaguanine; 7-Aminomethyl-7-carbaguanine; Molybdoenzyme molybdenum cofactor; Precursor Z; Tetrahydrosarcinapterin; Adenylated molybdopterin; Guanylyl molybdenum cofactor; 6-Carboxy-5,6,7,8-tetrahydropterin; 7-Carboxy-7-carbaguanine; L-threo-Tetrahydrobiopterin; 4-(beta-D-Ribofuranosyl)aniline 5'-phosphate; N-[(7,8-Dihydropterin-6-yl)methyl]-4-(beta-D-ribofuranosyl)aniline 5'-phosphate; 7,8-Dihydroneopterin 2'-phosphate; 7,8-Dihydroneopterin 2',3'-cyclic phosphate; 5,6,7,8-Tetrahydromonapterin; 7,8-Dihydromonapterin; 7,8-Dihydroxanthopterin; 7,8-Dihydromonapterin 3'-triphosphate; 4-(beta-D-Ribofuranosyl)phenol 5'-phosphate; (8S)-3',8-Cyclo-7,8-dihydroguanosine 5'-triphosphate; Cytidylyl molybdenum cofactor; Thio-molybdenum cofactor; 6-(1'-Hydroxy-2'-oxopropyl)-tetrahydropterin

Modules complete in this genome:
Molybdenum cofactor biosynthesis, GTP => molybdenum cofactor (M00880)
PreQ1 biosynthesis, GTP => 7-Aminomethyl-7-deazaguanine (M00988)

Related pathways:
Purine metabolism; Benzoate degradation; Phenylalanine, tyrosine and tryptophan biosynthesis; One carbon pool by folate; Methane metabolism
